Fatty acid activation in Maribacter thermophilus HT7 2
Subsystem of EMBL GEMs Maribacter thermophilus HT7 2, a genome-scale metabolic model of Maribacter thermophilus HT7 2. It holds 3 reactions and 2 genes.
The model file names no subsystems; reactions are grouped by the subsystem or pathway that their identifiers have in BiGG, VMH, KEGG or MetaCyc, so a group may be only a fragment of its pathway.

reaction | equation | compartment | EC | gene rule | PMID
FACOAL160: Fatty acid  CoA ligase  hexadecanoate | ATP + Coenzyme A + Hexadecanoate (n-C16:0) => AMP + Palmitoyl-CoA (n-C16:0CoA) + Diphosphate | cytosol | 6.2.1.3 | WP_047246663.1 or WP_047247483.1 | -
FACOAL161: Fatty acid  CoA ligase  hexadecenoate | ATP + Coenzyme A + Hexadecenoate (n-C16:1) => AMP + Hexadecenoyl-CoA (n-C16:1CoA) + Diphosphate | cytosol | - | WP_047246663.1 or WP_047247483.1 | -
FACOAL181: Fatty acid  CoA ligase  octadecenoate | ATP + Coenzyme A + Octadecenoate (n-C18:1) => AMP + Octadecenoyl-CoA (n-C18:1CoA) + Diphosphate | cytosol | - | WP_047246663.1 or WP_047247483.1 | -